Organism: Mycobacterium paraffinicum. Proteins placed by automatic annotation (unreviewed entries).

Sub-pathway: phosphatidylethanolamine from CDP-diacylglycerol
Step 2 of 2: phosphatidylserine decarboxylase (EC 4.1.1.65). Genes: psd (BRW65_11290, A0A1Q4HWG1)
  a 1,2-diacyl-sn-glycero-3-phospho-L-serine + H(+) = a 1,2-diacyl-sn-glycero-3-phosphoethanolamine + CO2 [RHEA:20828]

Pathway: phosphatidylethanolamine biosynthesis (phospholipid metabolism) in Mycobacterium paraffinicum.
